A KEGG organism pathway
Organism: Staphylococcus equorum (Prokaryotes > Bacteria > Bacilli > Staphylococcus)
Projected from a reference pathway through KEGG orthologs, so not all of it need apply to this organism.

## Reaction sequence 1
(1) alpha-D-Glucose => alpha-D-Glucose 6-phosphate. ATP + alpha-D-Glucose <=> ADP + alpha-D-Glucose 6-phosphate (R01786, EC 2.7.1.2). Catalysed by glucokinase: SE1039_13800.
(2) alpha-D-Glucose 6-phosphate <=> D-Fructose 6-phosphate (R13199, EC 5.3.1.9). Catalysed by glucose-6-phosphate isomerase: SE1039_07260.
(3) D-Fructose 6-phosphate => D-Fructose 1,6-bisphosphate. ATP + D-Fructose 6-phosphate <=> ADP + D-Fructose 1,6-bisphosphate (R00756, EC 2.7.1.11). Catalysed by 6-phosphofructokinase 1: SE1039_15180.
(4) D-Fructose 1,6-bisphosphate <=> Glycerone phosphate + D-Glyceraldehyde 3-phosphate (R01068, EC 4.1.2.13). Catalysed by fructose-bisphosphate aldolase, class I: SE1039_23610; fructose-bisphosphate aldolase, class II: SE1039_18150.
(5) Glycerone phosphate <=> D-Glyceraldehyde 3-phosphate. D-Glyceraldehyde 3-phosphate <=> Glycerone phosphate (R01015, EC 5.3.1.1). Catalysed by triosephosphate isomerase (TIM): SE1039_06040.
(6) D-Glyceraldehyde 3-phosphate <=> 3-Phospho-D-glyceroyl phosphate. D-Glyceraldehyde 3-phosphate + Orthophosphate + NAD+ <=> 3-Phospho-D-glyceroyl phosphate + NADH + H+ (R01061, EC 1.2.1.12, 1.2.1.59). Catalysed by glyceraldehyde 3-phosphate dehydrogenase (phosphorylating): SE1039_06020; glyceraldehyde-3-phosphate dehydrogenase (NAD(P)+) (phosphorylating): SE1039_15080. Alternatively: D-Glyceraldehyde 3-phosphate + Orthophosphate + NADP+ <=> 3-Phospho-D-glyceroyl phosphate + NADPH + H+ (R01063, EC 1.2.1.59). Catalysed by glyceraldehyde-3-phosphate dehydrogenase (NAD(P)+) (phosphorylating): SE1039_15080.
(7) 3-Phospho-D-glyceroyl phosphate <=> 3-Phospho-D-glycerate. ATP + 3-Phospho-D-glycerate <=> ADP + 3-Phospho-D-glyceroyl phosphate (R01512, EC 2.7.2.3). Catalysed by phosphoglycerate kinase: SE1039_06030.
(8) 3-Phospho-D-glycerate <=> 2-Phospho-D-glycerate. 2-Phospho-D-glycerate <=> 3-Phospho-D-glycerate (R01518, EC 5.4.2.11, 5.4.2.12). Catalysed by 2,3-bisphosphoglycerate-dependent phosphoglycerate mutase: SE1039_01670, SE1039_20940; 2,3-bisphosphoglycerate-independent phosphoglycerate mutase: SE1039_06050.
(9) 2-Phospho-D-glycerate <=> Phosphoenolpyruvate. 2-Phospho-D-glycerate <=> Phosphoenolpyruvate + H2O (R00658, EC 4.2.1.11). Catalysed by enolase 1/2/3: SE1039_06060.
(10) Phosphoenolpyruvate => Pyruvate. ATP + Pyruvate <=> ADP + Phosphoenolpyruvate (R00200, EC 2.7.1.40). Catalysed by pyruvate kinase: SE1039_15170.

## Reaction sequence 2
(1) Oxaloacetate => Phosphoenolpyruvate. ATP + Oxaloacetate <=> ADP + Phosphoenolpyruvate + CO2 (R00341, EC 4.1.1.49). Catalysed by phosphoenolpyruvate carboxykinase (ATP): SE1039_16070.
(2) Phosphoenolpyruvate <=> 2-Phospho-D-glycerate. Reaction R00658 (SE1039_06060), as in step 9 of reaction sequence 1.
(3) 2-Phospho-D-glycerate <=> 3-Phospho-D-glycerate. Reaction R01518 (SE1039_01670, SE1039_20940, SE1039_06050), as in step 8 of reaction sequence 1.
(4) 3-Phospho-D-glycerate <=> 3-Phospho-D-glyceroyl phosphate. Reaction R01512 (SE1039_06030), as in step 7 of reaction sequence 1.
(5) 3-Phospho-D-glyceroyl phosphate <=> D-Glyceraldehyde 3-phosphate. Reaction R01061 (SE1039_06020, SE1039_15080), as in step 6 of reaction sequence 1. Alternatively: Reaction R01063 (SE1039_15080), as in step 6 of reaction sequence 1.
(6) D-Glyceraldehyde 3-phosphate <=> Glycerone phosphate. Reaction R01015 (SE1039_06040), as in step 5 of reaction sequence 1.
(7) Glycerone phosphate + D-Glyceraldehyde 3-phosphate <=> D-Fructose 1,6-bisphosphate. Reaction R01068 (SE1039_23610, SE1039_18150), as in step 4 of reaction sequence 1.
(8) D-Fructose 1,6-bisphosphate => D-Fructose 6-phosphate. D-Fructose 1,6-bisphosphate + H2O <=> D-Fructose 6-phosphate + Orthophosphate (R00762, EC 3.1.3.11). Catalysed by fructose-1,6-bisphosphatase III: SE1039_21690.

## Reaction sequence 3
(1) Pyruvate + Thiamin diphosphate => 2-(alpha-Hydroxyethyl)thiamine diphosphate. Pyruvate + Thiamin diphosphate <=> 2-(alpha-Hydroxyethyl)thiamine diphosphate + CO2 (R00014, EC 1.2.4.1). Catalysed by pyruvate dehydrogenase E1 component subunit alpha: SE1039_08530; pyruvate dehydrogenase E1 component subunit beta: SE1039_08540.
(2) 2-(alpha-Hydroxyethyl)thiamine diphosphate + Enzyme N6-(lipoyl)lysine <=> [Dihydrolipoyllysine-residue acetyltransferase] S-acetyldihydrolipoyllysine + Thiamin diphosphate (R03270, EC 1.2.4.1). Catalysed by pyruvate dehydrogenase E1 component subunit alpha: SE1039_08530; pyruvate dehydrogenase E1 component subunit beta: SE1039_08540.
(3) [Dihydrolipoyllysine-residue acetyltransferase] S-acetyldihydrolipoyllysine <=> Acetyl-CoA + Enzyme N6-(dihydrolipoyl)lysine. Acetyl-CoA + Enzyme N6-(dihydrolipoyl)lysine <=> CoA + [Dihydrolipoyllysine-residue acetyltransferase] S-acetyldihydrolipoyllysine (R02569, EC 2.3.1.12). Catalysed by pyruvate dehydrogenase E2 component (dihydrolipoyllysine-residue acetyltransferase): SE1039_08550.
Alternative to steps 1-3: Pyruvate => Acetyl-CoA. Pyruvate + CoA + NAD+ <=> Acetyl-CoA + CO2 + NADH + H+ (R00209, EC 1.2.1.104). Catalysed by pyruvate dehydrogenase E1 component subunit alpha: SE1039_08530; pyruvate dehydrogenase E1 component subunit beta: SE1039_08540; dihydrolipoyl dehydrogenase: SE1039_08560, SE1039_13490; pyruvate dehydrogenase E2 component (dihydrolipoyllysine-residue acetyltransferase): SE1039_08550. Alternatively: 2 Reduced ferredoxin + Acetyl-CoA + CO2 + 2 H+ <=> 2 Oxidized ferredoxin + Pyruvate + CoA (R01196, EC 1.2.7.11). Catalysed by 2-oxoglutarate/2-oxoacid ferredoxin oxidoreductase subunit alpha: SE1039_11090; 2-oxoglutarate/2-oxoacid ferredoxin oxidoreductase subunit beta: SE1039_11100.
(4) Enzyme N6-(dihydrolipoyl)lysine <=> Enzyme N6-(lipoyl)lysine. Enzyme N6-(dihydrolipoyl)lysine + NAD+ <=> Enzyme N6-(lipoyl)lysine + NADH + H+ (R07618, EC 1.8.1.4). Catalysed by dihydrolipoyl dehydrogenase: SE1039_08560, SE1039_13490.

## Further reactions
alpha-D-Glucose <=> beta-D-Glucose (R01602, EC 5.1.3.3). Catalysed by aldose 1-epimerase: SE1039_20090.
beta-D-Glucose => beta-D-Glucose 6-phosphate. ATP + beta-D-Glucose <=> ADP + beta-D-Glucose 6-phosphate (R01600, EC 2.7.1.2). Catalysed by glucokinase: SE1039_13800.
alpha-D-Glucose 6-phosphate <=> beta-D-Glucose 6-phosphate (R02739, EC 5.3.1.9). Catalysed by glucose-6-phosphate isomerase: SE1039_07260.
alpha-D-Glucose 6-phosphate <=> beta-D-Fructose 6-phosphate (R02740, EC 5.3.1.9). Catalysed by glucose-6-phosphate isomerase: SE1039_07260.
Pyruvate <=> Phosphoenolpyruvate. ATP + Pyruvate + Orthophosphate <=> AMP + Phosphoenolpyruvate + Diphosphate (R00206, EC 2.7.9.1). Catalysed by pyruvate, orthophosphate dikinase: SE1039_23760.
Acetate => Acetyl-CoA. ATP + Acetate + CoA <=> AMP + Diphosphate + Acetyl-CoA (R00235, EC 6.2.1.1). Catalysed by acetyl-CoA synthetase: SE1039_01260, SE1039_15550, SE1039_23350.
Acetaldehyde <=> Acetate. Acetaldehyde + NAD+ + H2O <=> Acetate + NADH + H+ (R00710, EC 1.2.1.3). Catalysed by aldehyde dehydrogenase (NAD+): SE1039_18120.
Acetaldehyde <=> Acetate. Acetaldehyde + NADP+ + H2O <=> Acetate + NADPH + H+ (R00711, EC 1.2.1.-). Catalysed by aldehyde dehydrogenase: SE1039_24070.
(S)-Lactate <=> Pyruvate. (S)-Lactate + NAD+ <=> Pyruvate + NADH + H+ (R00703, EC 1.1.1.27). Catalysed by L-lactate dehydrogenase: SE1039_22990, SE1039_15840.
Ethanol <=> Acetaldehyde. Ethanol + NADP+ <=> Acetaldehyde + NADPH + H+ (R00746, EC 1.1.1.2). Catalysed by alcohol dehydrogenase (NADP+): SE1039_25670.
Ethanol <=> Acetaldehyde. Ethanol + NAD+ <=> Acetaldehyde + NADH + H+ (R00754, EC 1.1.1.1). Catalysed by S-(hydroxymethyl)glutathione dehydrogenase / alcohol dehydrogenase: SE1039_00350.
D-Glucose 1-phosphate <=> alpha-D-Glucose 6-phosphate (R00959, EC 5.4.2.2). Catalysed by phosphoglucomutase: SE1039_08130, SE1039_26290.
D-Glucose => alpha-D-Glucose 6-phosphate. Protein N(pi)-phospho-L-histidine + D-Glucose <=> Protein histidine + alpha-D-Glucose 6-phosphate (R02738, EC 2.7.1.199). Catalysed by sugar PTS system EIIA component: SE1039_12710; maltose/glucose PTS system EIICB component: SE1039_23280; glucose PTS system EIICBA or EIICB component: SE1039_22120.
Salicin => Salicin 6-phosphate. Protein N(pi)-phospho-L-histidine + Salicin <=> Protein histidine + Salicin 6-phosphate (R04394, EC 2.7.1.-). Catalysed by sugar PTS system EIIA component: SE1039_12710.
Salicin 6-phosphate => beta-D-Glucose 6-phosphate. Salicin 6-phosphate + H2O <=> Salicyl alcohol + beta-D-Glucose 6-phosphate (R05134, EC 3.2.1.86). Catalysed by 6-phospho-beta-glucosidase: SE1039_01550, SE1039_25640.
Arbutin => Arbutin 6-phosphate. Protein N(pi)-phospho-L-histidine + Arbutin <=> Protein histidine + Arbutin 6-phosphate (R05132, EC 2.7.1.-). Catalysed by sugar PTS system EIIA component: SE1039_12710.
Arbutin 6-phosphate => beta-D-Glucose 6-phosphate. Arbutin 6-phosphate + H2O <=> Hydroquinone + beta-D-Glucose 6-phosphate (R05133, EC 3.2.1.86). Catalysed by 6-phospho-beta-glucosidase: SE1039_01550, SE1039_25640.

## Compounds on the reference map, across all species
Pyruvate; Acetyl-CoA; D-Glucose; Acetate; Oxaloacetate; Thiamin diphosphate; Phosphoenolpyruvate; Acetaldehyde; D-Fructose 6-phosphate; D-Glucose 1-phosphate; Glycerone phosphate; D-Glyceraldehyde 3-phosphate; (S)-Lactate; 3-Phospho-D-glycerate; beta-D-Glucose; 3-Phospho-D-glyceroyl phosphate; alpha-D-Glucose; D-Fructose 1,6-bisphosphate; Ethanol; 2-Phospho-D-glycerate; alpha-D-Glucose 6-phosphate; 2,3-Bisphospho-D-glycerate; beta-D-Glucose 6-phosphate; Salicin; 2-(alpha-Hydroxyethyl)thiamine diphosphate; Arbutin; Arbutin 6-phosphate; Salicin 6-phosphate; Enzyme N6-(lipoyl)lysine; Enzyme N6-(dihydrolipoyl)lysine; [Dihydrolipoyllysine-residue acetyltransferase] S-acetyldihydrolipoyllysine

This pathway is Glycolysis / Gluconeogenesis - Staphylococcus equorum.
KEGG pathway seqo00010
Class: Metabolism > Carbohydrate metabolism

Glycolysis is the process of converting glucose into pyruvate and generating small amounts of ATP (energy) and NADH (reducing power). It is a central pathway that produces important precursor metabolites: six-carbon compounds of glucose-6P and fructose-6P and three-carbon compounds of glycerone-P, glyceraldehyde-3P, glycerate-3P, phosphoenolpyruvate, and pyruvate. Acetyl-CoA, another important precursor metabolite, is produced by oxidative decarboxylation of pyruvate. When the enzyme genes of this pathway are examined in completely sequenced genomes, the reaction steps of three-carbon compounds from glycerone-P to pyruvate form a conserved core module, which is found in almost all organisms and which sometimes contains operon structures in bacterial genomes. Gluconeogenesis is a synthesis pathway of glucose from noncarbohydrate precursors. It is essentially a reversal of glycolysis with minor variations of alternative paths.

## Modules complete in this genome
Glycolysis, core module involving three-carbon compounds (M00002)
Gluconeogenesis, oxaloacetate => fructose-6P (M00003)
Glycolysis (Embden-Meyerhof pathway), glucose => pyruvate (M00001)
Pyruvate oxidation, pyruvate => acetyl-CoA (M00307)

## Related pathways
Citrate cycle (TCA cycle); Pentose phosphate pathway; Starch and sucrose metabolism; Pyruvate metabolism; Propanoate metabolism; Carbon fixation by Calvin cycle
